# Starch and sucrose metabolism - Conger conger (European conger)
KEGG pathway ccog00500
Organism: Conger conger (European conger) (Eukaryotes > Animals > Fishes > other Teleostei)
Derived from the reference map by orthology, which does not show that the pathway is active here.
Class: Metabolism > Carbohydrate metabolism

Glycogen degradation, glycogen => glucose-6P (module M00855, complete in this genome):
(1) Starch => D-Glucose 1-phosphate. Starch + Orthophosphate <=> Amylose + D-Glucose 1-phosphate (R02111, EC 2.4.1.1). Catalysed by glycogen phosphorylase: pygb (133118070), 133123958, pygl (133125735), pygma (133134115); glycogen debranching enzyme: 133126160, agla (133128463).
(2) D-Glucose 1-phosphate <=> D-Glucose 6-phosphate (R08639, EC 5.4.2.2). Catalysed by phosphoglucomutase: pgm1 (133126449), 133128637.

Further reactions:
  D-Glucose 1-phosphate => UDP-glucose. UTP + D-Glucose 1-phosphate <=> Diphosphate + UDP-glucose (R00289, EC 2.7.7.9). Catalysed by UTP--glucose-1-phosphate uridylyltransferase: ugp2b (133118488), 133121592.
  UDP-glucose => Amylose. UDP-glucose + Amylose <=> UDP + Amylose (R00292, EC 2.4.1.11, 2.4.1.242). Catalysed by glycogenin: gyg2 (133116412), gyg1b (133126920), gyg1a (133129614).
  D-Glucose => D-Glucose 6-phosphate. ATP + D-Glucose <=> ADP + D-Glucose 6-phosphate (R00299, EC 2.7.1.2). Catalysed by glucokinase: gck (133140126), 133141904.
  D-Glucose 6-phosphate => D-Glucose. D-Glucose 6-phosphate + H2O <=> D-Glucose + Orthophosphate (R00303, EC 3.1.3.9). Catalysed by glucose-6-phosphatase: 133121678, 133121679, g6pc1a.1 (133121680), g6pc3 (133122198).
  alpha,alpha-Trehalose => D-Glucose. alpha,alpha-Trehalose + H2O <=> 2 D-Glucose (R00010, EC 3.2.1.28). Catalysed by alpha,alpha-trehalase: treh (133108172).
  D-Glucose 6-phosphate <=> D-Fructose 6-phosphate (R00771, EC 5.3.1.9). Catalysed by glucose-6-phosphate isomerase: 133111654.
  Cellobiose => D-Glucose. Cellobiose + H2O <=> 2 D-Glucose (R00306, EC 3.2.1.21). Catalysed by beta-glucosidase: gba3 (133134912).
  Cellodextrin => Cellobiose + D-Glucose. Cellodextrin + (n-2) H2O <=> (n-2) D-Glucose + Cellobiose (R02887, EC 3.2.1.21). Catalysed by beta-glucosidase: gba3.
  Starch => D-Glucose. Starch + H2O <=> D-Glucose + Starch (R01790, EC 3.2.1.3). Catalysed by maltase-glucoamylase: si (133107706).
  Starch <=> Dextrin + Maltose (R02112, EC 3.2.1.1). Catalysed by alpha-amylase: 133126553, amy2a (133128591).
  Maltose => D-Glucose. Maltose + H2O <=> 2 D-Glucose (R00028, EC 3.2.1.20). Catalysed by maltase-glucoamylase: si; lysosomal alpha-glucosidase: gaa (133114465), gaa2 (133122806); neutral alpha-glucosidase C: ganc (133133403).
  Dextrin => D-Glucose. Dextrin + H2O <=> D-Glucose + Dextrin (R01791, EC 3.2.1.3). Catalysed by maltase-glucoamylase: si.
  Maltodextrin => Maltose. Maltodextrin + H2O <=> Maltose (R11262, EC 3.2.1.1). Catalysed by alpha-amylase: 133126553, amy2a.
  UDP-glucose => D-Glucose 1-phosphate. UDP-glucose + H2O <=> UMP + D-Glucose 1-phosphate (R00287, EC 3.6.1.9). Catalysed by ectonucleotide pyrophosphatase/phosphodiesterase family member 1/3: 133125659, enpp1 (133128701).
  Sucrose => D-Glucose + D-Fructose. Sucrose + H2O <=> D-Fructose + D-Glucose (R00801, EC 3.2.1.20). Catalysed by maltase-glucoamylase: si; lysosomal alpha-glucosidase: gaa, gaa2; neutral alpha-glucosidase C: ganc.
  beta-D-Glucoside => D-Glucose. beta-D-Glucoside + H2O <=> D-Glucose + ROH (R03527, EC 3.2.1.21). Catalysed by beta-glucosidase: gba3.

Other genes on the map:
  pgm2 (133131038): phosphoglucomutase / phosphopentomutase [K15779; EC 5.4.2.2, 5.4.2.7]

Modules complete in this genome:
  Glycogen degradation, glycogen => glucose-6P (M00855)
  Glycogen biosynthesis, glucose-1P => glycogen/starch (M00854)
